Pathway: Glycine, serine and threonine metabolism - Peptacetobacter hiranonis
KEGG pathway phx00260
Organism: Peptacetobacter hiranonis (Prokaryotes > Bacteria > Clostridia > Peptacetobacter)
Projected from a reference pathway through KEGG orthologs, so not all of it need apply to this organism.
Class: Metabolism > Amino acid metabolism

[Reactions]
- L-Aspartate => 4-Phospho-L-aspartate. ATP + L-Aspartate <=> ADP + 4-Phospho-L-aspartate (R00480, EC 2.7.2.4). Catalysed by aspartate kinase: lysC_1 (KGNDJEFE_01319), lysC_2 (KGNDJEFE_01477).
- 4-Phospho-L-aspartate => L-Aspartate 4-semialdehyde. L-Aspartate 4-semialdehyde + Orthophosphate + NADP+ <=> 4-Phospho-L-aspartate + NADPH + H+ (R02291, EC 1.2.1.11). Catalysed by aspartate-semialdehyde dehydrogenase: asd2 (KGNDJEFE_00600).
- L-Serine => Pyruvate. L-Serine <=> Pyruvate + Ammonia (R00220, EC 4.3.1.17, 4.3.1.19). Catalysed by L-serine dehydratase: sdaB (KGNDJEFE_00601); threonine dehydratase: tdcB (KGNDJEFE_01910).
- O-Phospho-L-serine => L-Serine. O-Phospho-L-serine + H2O <=> L-Serine + Orthophosphate (R00582, EC 3.1.3.3). Catalysed by phosphoserine phosphatase: pspA_1 (KGNDJEFE_01310).
- L-Threonine => 2-Oxobutanoate. L-Threonine <=> 2-Oxobutanoate + Ammonia (R00996, EC 4.3.1.19). Catalysed by threonine dehydratase: tdcB.
- 2-Phospho-D-glycerate <=> 3-Phospho-D-glycerate (R01518, EC 5.4.2.12). Catalysed by 2,3-bisphosphoglycerate-independent phosphoglycerate mutase: gpmI (KGNDJEFE_00622).
